EMBL GEMs Desulfovibrio frigidus DSM 17176: Fatty acid synthesis
Organism: Desulfovibrio frigidus DSM 17176
3 reactions and 2 genes.
The model file names no subsystems; reactions are grouped by the subsystem or pathway that their identifiers have in BiGG, VMH, KEGG or MetaCyc, so a group may be only a fragment of its pathway.

1. B-ketoacyl synthetase (octadecanoate) (KAS13), EC 2.3.1.41
   Acetyl-CoA + 23 H+ + 8 Malonyl-CoA + 16 NADPH -> 8 CO2 + 9 CoA + 7 H2O + 16 NADP+ + Octadecanoate (n-C18:0)  (cytosol)
   Genes: WP_031480839.1 and WP_031482506.1

2. B-ketoacyl synthetase (n-C18:1) (KAS17)
   Acetyl-CoA + 22 H+ + 8 Malonyl-CoA + 15 NADPH -> 8 CO2 + 9 CoA + 7 H2O + 15 NADP+ + Octadecenoate (n-C18:1)  (cytosol)
   Genes: WP_031480839.1 and WP_031482506.1

3. B-ketoacyl synthetase (n-C16:1) (KAS7)
   Acetyl-CoA + 19 H+ + 7 Malonyl-CoA + 13 NADPH -> 7 CO2 + 8 CoA + 6 H2O + Hexadecenoate (n-C16:1) + 13 NADP+  (cytosol)
   Genes: WP_031480839.1 and WP_031482506.1